Gluconeogenesis in Verticillium nonalfalfae

Class: Carbohydrate biosynthesis. Proteins placed by automatic annotation (unreviewed entries).

Member: triose-phosphate isomerase (EC 5.3.1.1). Genes: TPI1 (D7B24_001647, A0A3M9Y009), D7B24_006757 (A0A3M9YM82)
  D-glyceraldehyde 3-phosphate = dihydroxyacetone phosphate [RHEA:18585]
Member: phosphoenolpyruvate carboxykinase (ATP) (EC 4.1.1.49). Genes: PCK1 (D7B24_001170, A0A3M9Y082)
  oxaloacetate + ATP = phosphoenolpyruvate + ADP + CO2 [RHEA:18617]
Member: pyruvate carboxylase (EC 6.4.1.1). Genes: PYC1 (D7B24_001448, A0A3M9YHR3)
  hydrogencarbonate + pyruvate + ATP = oxaloacetate + ADP + phosphate + H(+) [RHEA:20844]
